Lipoprotein biosynthesis (diacylglyceryl transfer) in Candidatus Sedimenticola endophacoides

Class: Protein modification. Proteins placed by automatic annotation (unreviewed entries).

Member: phosphatidylglycerol--prolipoprotein diacylglyceryl transferase (EC 2.5.1.145). Genes: lgt (B0D84_05570, A0A657PWK7)
  L-cysteinyl-[prolipoprotein] + a 1,2-diacyl-sn-glycero-3-phospho-(1'-sn-glycerol) = an S-1,2-diacyl-sn-glyceryl-L-cysteinyl-[prolipoprotein] + sn-glycerol 1-phosphate + H(+) [RHEA:56712]
